D-gluconate degradation in Batrachochytrium dendrobatidis JAM81

Class: Carbohydrate acid metabolism. Proteins placed by automatic annotation (unreviewed entries).

Member: gluconokinase (EC 2.7.1.12). Genes: BATDEDRAFT_22554 (F4NV54)
  D-gluconate + ATP = 6-phospho-D-gluconate + ADP + H(+) [RHEA:19433]
